# Gucy2f
Organism: Rattus norvegicus (translated from human by orthology)
Identifier: P51842
Protein name: Retinal guanylyl cyclase 2

Regulation collected from pathway and interaction resources:
1. A6JIK6 activates Gucy2f [Guide2Pharma, HPRD, Wang, scConnect; PMID 9698373]
2. Signalling regulators without a cited paper, each activates (majority of sources) or inhibits Gucy2f: A6JIK4 [Guide2Pharma, KEGG, Wang, scConnect]